EMBL GEMs Glycomyces tenuis DSM 44171: Membrane bioenergetics
Organism: Glycomyces tenuis DSM 44171
3 reactions and 5 genes.
The model file names no subsystems; reactions are grouped by the subsystem or pathway that their identifiers have in BiGG, VMH, KEGG or MetaCyc, so a group may be only a fragment of its pathway.

1. FMN reductase  NADPH dependent
   FMN + H+ + NADPH => NADP+ + Flavin mononucleotide reduced  (cytosol)

2. NADH dehydrogenase  Menaquinone 7  no proton
   H+ + NADH + Menaquinone 7 => NAD+ + Menaquinol 7  (cytosol)
   Genes: WP_026930719.1 or WP_026931754.1 or WP_026931828.1

3. Nitrate reductase
   2 H+ [cytosol] + Nitrate [cytosol] + Menaquinol 7 [cytosol] => H2O [cytosol] + Nitrite [cytosol] + 2 H+ [extracellular space] + Menaquinone 7 [cytosol]
   Genes: WP_026929072.1 and WP_081687174.1